Pathway: Biosynthesis of various plant secondary metabolites - Endozoicomonas sp. SCSIO W0465
KEGG pathway enw00999
Organism: Endozoicomonas sp. SCSIO W0465 (Prokaryotes > Bacteria > other Gammaproteobacteria > Endozoicomonas)
Derived from the reference map by orthology, which does not show that the pathway is active here.
Class: Metabolism > Biosynthesis of other secondary metabolites

[Reactions]
  L-Methionine => S-Adenosyl-L-methionine. Orthophosphate + Diphosphate + S-Adenosyl-L-methionine <=> ATP + L-Methionine + H2O (R00177, EC 2.5.1.6). Catalysed by S-adenosylmethionine synthetase: metK (MJO57_00380).
  3-Dehydroshikimate => 3,5-Dehydroshikimate. 3-Dehydroshikimate + NADP+ <=> 3,5-Dehydroshikimate + NADPH + H+ (R12885, EC 1.1.1.25). Catalysed by shikimate dehydrogenase: aroE (MJO57_00125).
